Organism: Oryza barthii

Inferred computationally, by protein orthology, from the curated rice pathway; names of forms and residue numbers follow that pathway's proteins.

Steps:

Step 1: 2'-hydroxygenistein+dimethylallyl-PP->2,3-dehydrokievitone+diphosphate
Reaction: 2'-hydroxygenistein + DMAPP → 2,3-dehydrokievitone + PPi
Location: cytosol
Catalyst: OBART01G27900 [plastid stroma], dimethylallyltranstransferase activity (EC 2.5.1.1)
Where:
  DMAPP = prenyl diphosphate

Genes (1): OBART01G27900

These steps make up the pathway: Kievitone biosynthesis
Plant Reactome R-OBA-1119569

Parent pathway: Secondary metabolism